GMP biosynthesis in Phocaeicola massiliensis B84634 = Timone 84634 = DSM 17679 = JCM 13223

Class: Purine metabolism. Proteins placed by automatic annotation (unreviewed entries).

Sub-pathway: GMP from XMP (L-Gln route)
Step 1 of 1: GMP synthase (glutamine-hydrolyzing) (EC 6.3.5.2). Genes: guaA (HMPREF1534_01543, U6RHM4)
  XMP + L-glutamine + ATP + H2O = GMP + L-glutamate + AMP + diphosphate + 2 H(+) [RHEA:11680]
